PpGpp biosynthesis in Corynebacterium incognitum

Class: Purine metabolism. Proteins placed by automatic annotation (unreviewed entries).

Sub-pathway: ppGpp from GTP
Step 1 of 2: GTP diphosphokinase (EC 2.7.6.5). Genes: H0194_00870 (A0A7G7CPY9)
  GTP + ATP = guanosine 3'-diphosphate 5'-triphosphate + AMP [RHEA:22088]
